A KEGG organism pathway
Organism: Cyclopterus lumpus (lumpfish) (Eukaryotes > Animals > Fishes > other Teleostei)
The steps and any description are KEGG's general ones. This genome's genes are matched to them by orthology.

Reaction sequence 1
(1) L-Lysine => N6-(L-1,3-Dicarboxypropyl)-L-lysine. N6-(L-1,3-Dicarboxypropyl)-L-lysine + NADP+ + H2O <=> L-Lysine + 2-Oxoglutarate + NADPH + H+ (R00716, EC 1.5.1.8). Catalysed by alpha-aminoadipic semialdehyde synthase: aass (117732281).
(2) N6-(L-1,3-Dicarboxypropyl)-L-lysine <=> L-2-Aminoadipate 6-semialdehyde. N6-(L-1,3-Dicarboxypropyl)-L-lysine + NAD+ + H2O <=> L-Glutamate + L-2-Aminoadipate 6-semialdehyde + NADH + H+ (R02313, EC 1.5.1.9). Catalysed by alpha-aminoadipic semialdehyde synthase: aass.
(3) L-2-Aminoadipate 6-semialdehyde => L-2-Aminoadipate. L-2-Aminoadipate 6-semialdehyde + NAD+ + H2O <=> L-2-Aminoadipate + NADH + H+ (R03102, EC 1.2.1.31). Catalysed by aldehyde dehydrogenase family 7 member A1: aldh7a1 (117729427). Alternatively: L-2-Aminoadipate 6-semialdehyde + NADP+ + H2O <=> L-2-Aminoadipate + NADPH + H+ (R03103, EC 1.2.1.31). Catalysed by aldehyde dehydrogenase family 7 member A1: aldh7a1.
(4) L-2-Aminoadipate <=> 2-Oxoadipate. L-2-Aminoadipate + 2-Oxoglutarate <=> 2-Oxoadipate + L-Glutamate (R01939, EC 2.6.1.39). Catalysed by kynurenine/2-aminoadipate aminotransferase: aadat (117747718).
(5) 2-Oxoadipate + Enzyme N6-(lipoyl)lysine => [Dihydrolipoyllysine-residue succinyltransferase] S-glutaryldihydrolipoyllysine. 2-Oxoadipate + Enzyme N6-(lipoyl)lysine <=> [Dihydrolipoyllysine-residue succinyltransferase] S-glutaryldihydrolipoyllysine + CO2 (R01940, EC 1.2.4.-). Catalysed by 2-oxoadipate dehydrogenase E1 component: dhtkd1 (117732179). Alternatively: 2-Oxoadipate + Thiamin diphosphate <=> 4-Carboxy-1-hydroxybutyryl-ThPP + CO2 (R13166, EC 1.2.4.-). Catalysed by 2-oxoadipate dehydrogenase E1 component: dhtkd1. Then: 4-Carboxy-1-hydroxybutyryl-ThPP + Enzyme N6-(lipoyl)lysine <=> [Dihydrolipoyllysine-residue succinyltransferase] S-glutaryldihydrolipoyllysine + Thiamin diphosphate (R13167, EC 1.2.4.-). Catalysed by 2-oxoadipate dehydrogenase E1 component: dhtkd1.
(6) [Dihydrolipoyllysine-residue succinyltransferase] S-glutaryldihydrolipoyllysine => Glutaryl-CoA. Glutaryl-CoA + Enzyme N6-(dihydrolipoyl)lysine <=> CoA + [Dihydrolipoyllysine-residue succinyltransferase] S-glutaryldihydrolipoyllysine (R02571, EC 2.3.1.61). Catalysed by 2-oxoglutarate dehydrogenase E2 component (dihydrolipoamide succinyltransferase): 117727542, dlst (117751484).
  Alternative to steps 5-6: 2-Oxoadipate => Glutaryl-CoA. 2-Oxoadipate + CoA + NAD+ <=> Glutaryl-CoA + CO2 + NADH + H+ (R01933, EC 1.2.1.-). Catalysed by dihydrolipoyl dehydrogenase: dldh (117732613); 2-oxoglutarate dehydrogenase E2 component (dihydrolipoamide succinyltransferase): 117727542, dlst; 2-oxoadipate dehydrogenase E1 component: dhtkd1.
(7) New starting compound: Enzyme N6-(dihydrolipoyl)lysine => Enzyme N6-(lipoyl)lysine. Enzyme N6-(dihydrolipoyl)lysine + NAD+ <=> Enzyme N6-(lipoyl)lysine + NADH + H+ (R07618, EC 1.8.1.4). Catalysed by dihydrolipoyl dehydrogenase: dldh.
(8) From the product of step 6: Glutaryl-CoA => Crotonoyl-CoA. Glutaryl-CoA + Electron-transferring flavoprotein <=> Crotonoyl-CoA + Reduced electron-transferring flavoprotein + CO2 (R02488, EC 1.3.8.6). Catalysed by glutaryl-CoA dehydrogenase: gcdha (117731687), gcdhb (117735508).
(9) Crotonoyl-CoA => (S)-3-Hydroxybutanoyl-CoA. (S)-3-Hydroxybutanoyl-CoA <=> Crotonoyl-CoA + H2O (R03026, EC 4.2.1.17). Catalysed by enoyl-CoA hydratase: echs1 (117744474); enoyl-CoA hydratase / 3-hydroxyacyl-CoA dehydrogenase / 3,2-trans-enoyl-CoA isomerase: ehhadh (117750890); enoyl-CoA hydratase / long-chain 3-hydroxyacyl-CoA dehydrogenase: hadhab (117725333).
(10) (S)-3-Hydroxybutanoyl-CoA <=> Acetoacetyl-CoA. (S)-3-Hydroxybutanoyl-CoA + NAD+ <=> Acetoacetyl-CoA + NADH + H+ (R01975, EC 1.1.1.35). Catalysed by 3-hydroxyacyl-CoA dehydrogenase: hadh (117738915); enoyl-CoA hydratase / 3-hydroxyacyl-CoA dehydrogenase / 3,2-trans-enoyl-CoA isomerase: ehhadh.

Further reactions
  Acetoacetyl-CoA => Acetyl-CoA. 2 Acetyl-CoA <=> CoA + Acetoacetyl-CoA (R00238, EC 2.3.1.9). Catalysed by acetyl-CoA C-acetyltransferase: acat2 (117727256), acat1 (117742326).
  L-Pipecolate => (S)-2,3,4,5-Tetrahydropyridine-2-carboxylate. L-Pipecolate + Oxygen <=> (S)-2,3,4,5-Tetrahydropyridine-2-carboxylate + Hydrogen peroxide (R02204, EC 1.5.3.7). Catalysed by sarcosine oxidase / L-pipecolate oxidase: pipox (117728174).
  Protein lysine => Procollagen 5-hydroxy-L-lysine. Protein lysine + 2-Oxoglutarate + Oxygen <=> Procollagen 5-hydroxy-L-lysine + Succinate + CO2 (R03376, EC 1.14.11.4). Catalysed by procollagen-lysine,2-oxoglutarate 5-dioxygenase 1: plod1a (117733251); procollagen-lysine,2-oxoglutarate 5-dioxygenase 2: plod2 (117749850); lysyl hydroxylase/galactosyltransferase/glucosyltransferase: plod3 (117748197).
  Procollagen 5-hydroxy-L-lysine => 5-(D-Galactosyloxy)-L-lysine-procollagen. UDP-alpha-D-galactose + Procollagen 5-hydroxy-L-lysine <=> UDP + 5-(D-Galactosyloxy)-L-lysine-procollagen (R03380, EC 2.4.1.50). Catalysed by collagen beta-1,O-galactosyltransferase: colgalt2 (117729275), 117729411, colgalt1a (117735124), cercam (117740846); lysyl hydroxylase/galactosyltransferase/glucosyltransferase: plod3.
  L-Hydroxylysine => 5-Phosphooxy-L-lysine. GTP + L-Hydroxylysine <=> GDP + 5-Phosphooxy-L-lysine (R03378, EC 2.7.1.81). Catalysed by hydroxylysine kinase: 117729394, hykk.2 (117730187).
  5-Phosphooxy-L-lysine => L-2-Aminoadipate 6-semialdehyde. 5-Phosphooxy-L-lysine + H2O <=> L-2-Aminoadipate 6-semialdehyde + Ammonia + Orthophosphate (R10270, EC 4.2.3.134). Catalysed by 5-phosphonooxy-L-lysine phospho-lyase: phykpl (117737274).
  Protein lysine => Protein N6-methyl-L-lysine. Protein lysine + S-Adenosyl-L-methionine <=> Protein N6-methyl-L-lysine + S-Adenosyl-L-homocysteine (R03875, EC 2.1.1.354, 2.1.1.355, 2.1.1.356, 2.1.1.357, 2.1.1.359, 2.1.1.360, 2.1.1.361, 2.1.1.364, 2.1.1.367, 2.1.1.370, 2.1.1.371). Catalysed by [histone H3]-lysine9 N-methyltransferase (ecotropic virus integration site 1 protein): mecom (117741316); [histone H3]-lysine4 N-trimethyltransferase ASH1L: ash1l (117738591), 117745551; [histone H3]-lysine4 N-trimethyltransferase MLL1: kmt2a (117741232); [histone H3]-lysine4 N-trimethyltransferase MLL2: kmt2d (117733633); [histone H3]-lysine4 N-trimethyltransferase MLL3: kmt2cb (117746087), 117749363; [histone H3]-lysine4 N-trimethyltransferase MLL5: kmt2e (117725970); [histone H3]-lysine9 N-trimethyltransferase SUV39H: 117734136; [histone H3]-lysine9 N-trimethyltransferase EHMT: ehmt1a (117736407), ehmt2 (117738722), ehmt1b (117740479); [histone H3]-lysine4 N-trimethyltransferase SETD1: setd1a (117734502), setd1ba (117740988); [histone H3]-lysine36 N-trimethyltransferase: setd2 (117745025); [histone H3]-lysine36 N-dimethyltransferase NSD2: nsd2 (117725192); [histone H3]-lysine4 N-dimethyltransferase / [histone H3]-lysine27 N-dimethyltransferase: nsd3 (117736005); [histone H3]-lysine4/36 N-trimethyltransferase SMYD: 117727485, smyd2a (117728647), smyd3 (117728731), smyd1b (117736747), smyd1a (117740553); [histone H3]-lysine79 N-trimethyltransferase: dot1l (117729163); [histone H4]-lysine20 N-methyltransferase SETD8: kmt5ab (117736716), kmt5aa (117740929); [histone H3]-lysine27 N-trimethyltransferase EZH2: ezh2 (117749840); [histone H3]-lysine4 N-methyltransferase: setd7 (117737829); [histone H3]-lysine9 N-trimethyltransferase PRDM2: prdm2b (117730591), prdm2a (117733377); [histone H3]-lysine36 N-dimethyltransferase SETMAR: setmar (117731529); [histone H3]-lysine4 N-trimethyltransferase MLL4: kmt2ba (117739150), kmt2bb (117745348); [histone H3]-lysine36 N-dimethyltransferase NSD1: nsd1a (117737432), nsd1b (117743188); [histone H3]-lysine27 N-trimethyltransferase EZH1: ezh1 (117734833); [histone H3]-lysine9 N-trimethyltransferase SETDB2: setdb2 (117740689); [histone H4]-lysine20 N-methyltransferase PRDM6: prdm6 (117735828); [histone H3]-lysine4 N-trimethyltransferase PRDM7/9: 117748325; [histone H3]-lysine9 N-methyltransferase: prdm16 (117734126).
  Protein N6-methyl-L-lysine => Protein N6,N6-dimethyl-L-lysine. S-Adenosyl-L-methionine + Protein N6-methyl-L-lysine <=> S-Adenosyl-L-homocysteine + Protein N6,N6-dimethyl-L-lysine (R04866, EC 2.1.1.354, 2.1.1.355, 2.1.1.356, 2.1.1.357, 2.1.1.359, 2.1.1.360, 2.1.1.362, 2.1.1.370, 2.1.1.371). Catalysed by [histone H3]-lysine4 N-trimethyltransferase ASH1L: ash1l, 117745551; [histone H3]-lysine4 N-trimethyltransferase MLL1: kmt2a; [histone H3]-lysine4 N-trimethyltransferase MLL2: kmt2d; [histone H3]-lysine4 N-trimethyltransferase MLL3: kmt2cb, 117749363; [histone H3]-lysine4 N-trimethyltransferase MLL5: kmt2e; [histone H3]-lysine9 N-trimethyltransferase SUV39H: 117734136; [histone H3]-lysine9 N-trimethyltransferase EHMT: ehmt1a, ehmt2, ehmt1b; [histone H3]-lysine4 N-trimethyltransferase SETD1: setd1a, setd1ba; [histone H3]-lysine36 N-trimethyltransferase: setd2; [histone H3]-lysine36 N-dimethyltransferase NSD2: nsd2; [histone H3]-lysine4 N-dimethyltransferase / [histone H3]-lysine27 N-dimethyltransferase: nsd3; [histone H3]-lysine4/36 N-trimethyltransferase SMYD: 117727485, smyd2a, smyd3, smyd1b, smyd1a; [histone H3]-lysine79 N-trimethyltransferase: dot1l; [histone H4]-N-methyl-L-lysine20 N-methyltransferase: kmt5c (117734696), kmt5b (117749488); [histone H3]-lysine27 N-trimethyltransferase EZH2: ezh2; [histone H3]-lysine9 N-trimethyltransferase PRDM2: prdm2b, prdm2a; [histone H3]-lysine36 N-dimethyltransferase SETMAR: setmar; [histone H3]-lysine4 N-trimethyltransferase MLL4: kmt2ba, kmt2bb; [histone H3]-lysine36 N-dimethyltransferase NSD1: nsd1a, nsd1b; [histone H3]-lysine27 N-trimethyltransferase EZH1: ezh1; [histone H3]-lysine9 N-trimethyltransferase SETDB2: setdb2; [histone H3]-lysine4 N-trimethyltransferase PRDM7/9: 117748325.
  Protein N6,N6-dimethyl-L-lysine => Protein N6,N6,N6-trimethyl-L-lysine. S-Adenosyl-L-methionine + Protein N6,N6-dimethyl-L-lysine <=> S-Adenosyl-L-homocysteine + Protein N6,N6,N6-trimethyl-L-lysine (R04867, EC 2.1.1.354, 2.1.1.355, 2.1.1.356, 2.1.1.359, 2.1.1.360, 2.1.1.366). Catalysed by [histone H3]-lysine4 N-trimethyltransferase ASH1L: ash1l, 117745551; [histone H3]-lysine4 N-trimethyltransferase MLL1: kmt2a; [histone H3]-lysine4 N-trimethyltransferase MLL2: kmt2d; [histone H3]-lysine4 N-trimethyltransferase MLL3: kmt2cb, 117749363; [histone H3]-lysine4 N-trimethyltransferase MLL5: kmt2e; [histone H3]-lysine9 N-trimethyltransferase SUV39H: 117734136; [histone H3]-lysine9 N-trimethyltransferase EHMT: ehmt1a, ehmt2, ehmt1b; [histone H3]-N6,N6-dimethyl-lysine9 N-methyltransferase: setdb1b (117745225); [histone H3]-lysine4 N-trimethyltransferase SETD1: setd1a, setd1ba; [histone H3]-lysine36 N-trimethyltransferase: setd2; [histone H3]-lysine36 N-dimethyltransferase NSD2: nsd2; [histone H3]-lysine4 N-dimethyltransferase / [histone H3]-lysine27 N-dimethyltransferase: nsd3; [histone H3]-lysine4/36 N-trimethyltransferase SMYD: 117727485, smyd2a, smyd3, smyd1b, smyd1a; [histone H3]-lysine79 N-trimethyltransferase: dot1l; [histone H3]-lysine27 N-trimethyltransferase EZH2: ezh2; [histone H3]-lysine9 N-trimethyltransferase PRDM2: prdm2b, prdm2a; [histone H3]-lysine4 N-trimethyltransferase MLL4: kmt2ba, kmt2bb; [histone H3]-lysine36 N-dimethyltransferase NSD1: nsd1a, nsd1b; [histone H3]-lysine27 N-trimethyltransferase EZH1: ezh1; [histone H3]-lysine9 N-trimethyltransferase SETDB2: setdb2; [histone H3]-lysine4 N-trimethyltransferase PRDM7/9: 117748325.
  N6,N6,N6-Trimethyl-L-lysine => (3S)-3-Hydroxy-N6,N6,N6-trimethyl-L-lysine. N6,N6,N6-Trimethyl-L-lysine + 2-Oxoglutarate + Oxygen <=> (3S)-3-Hydroxy-N6,N6,N6-trimethyl-L-lysine + Succinate + CO2 (R03451, EC 1.14.11.8). Catalysed by trimethyllysine dioxygenase: tmlhe (117743129).
  4-Trimethylammoniobutanal => 4-Trimethylammoniobutanoate. 4-Trimethylammoniobutanal + NAD+ + H2O <=> 4-Trimethylammoniobutanoate + NADH + H+ (R03283, EC 1.2.1.3, 1.2.1.47). Catalysed by aldehyde dehydrogenase (NAD+): 117727929, 117727976, 117728097, 117728191, aldh16a1 (117734558), aldh3a2b (117743046); aldehyde dehydrogenase family 9 member A1: aldh9a1a.1 (117730125), aldh9a1b (117746252); aldehyde dehydrogenase family 7 member A1: aldh7a1.
  4-Trimethylammoniobutanoate => Carnitine. 4-Trimethylammoniobutanoate + 2-Oxoglutarate + Oxygen <=> Carnitine + Succinate + CO2 (R02397, EC 1.14.11.1). Catalysed by gamma-butyrobetaine dioxygenase: bbox1 (117748502).

The pathway described above: Lysine degradation - Cyclopterus lumpus (lumpfish)
KEGG pathway clum00310
Class: Metabolism > Amino acid metabolism

Modules complete in this genome
  Lysine degradation, lysine => saccharopine => acetoacetyl-CoA (M00032)
